Tryptophan metabolism - Sulfuriroseicoccus oceanibius
KEGG pathway soa00380
Organism: Sulfuriroseicoccus oceanibius (Prokaryotes > Bacteria > Verrucomicrobiota > Sulfuriroseicoccus)
The steps and any description are KEGG's general ones. This genome's genes are matched to them by orthology.
Class: Metabolism > Amino acid metabolism

[Reactions]
3-Hydroxyanthranilate => Cinnavalininate. 2 3-Hydroxyanthranilate + 4 Oxygen <=> Cinnavalininate + 2 Superoxide + 2 Hydrogen peroxide + 2 H+ (R02670, EC 1.11.1.21). Catalysed by catalase-peroxidase: katG (G3M56_011780).
Indole-3-acetaldehyde => Indole-3-acetate. Indole-3-acetaldehyde + NAD+ + H2O <=> Indole-3-acetate + NADH + H+ (R02678, EC 1.2.1.3). Catalysed by aldehyde dehydrogenase (NAD+): G3M56_005560.
2-Oxoadipate => Glutaryl-CoA. 2-Oxoadipate + CoA + NAD+ <=> Glutaryl-CoA + CO2 + NADH + H+ (R01933, EC 1.2.1.-). Catalysed by dihydrolipoyl dehydrogenase: lpdA (G3M56_001875); 2-oxoglutarate dehydrogenase E2 component (dihydrolipoamide succinyltransferase): odhB (G3M56_010800).
Crotonoyl-CoA => (S)-3-Hydroxybutanoyl-CoA. (S)-3-Hydroxybutanoyl-CoA <=> Crotonoyl-CoA + H2O (R03026, EC 4.2.1.17). Catalysed by 3-hydroxyacyl-CoA dehydrogenase / enoyl-CoA hydratase / 3-hydroxybutyryl-CoA epimerase: G3M56_009615.
(S)-3-Hydroxybutanoyl-CoA => Acetoacetyl-CoA. (S)-3-Hydroxybutanoyl-CoA + NAD+ <=> Acetoacetyl-CoA + NADH + H+ (R01975, EC 1.1.1.35). Catalysed by 3-hydroxyacyl-CoA dehydrogenase / enoyl-CoA hydratase / 3-hydroxybutyryl-CoA epimerase: G3M56_009615.
Acetoacetyl-CoA => Acetyl-CoA. 2 Acetyl-CoA <=> CoA + Acetoacetyl-CoA (R00238, EC 2.3.1.9). Catalysed by acetyl-CoA C-acetyltransferase: G3M56_009620.
5-Hydroxyindoleacetaldehyde => 5-Hydroxyindoleacetate. 5-Hydroxyindoleacetaldehyde + NAD+ + H2O <=> 5-Hydroxyindoleacetate + H+ + NADH (R04903, EC 1.2.1.3). Catalysed by aldehyde dehydrogenase (NAD+): G3M56_005560.
